# Protein biosynthesis > ribosome biogenesis > large ribosomal subunit (LSU) > LSU proteome > component RPL24

Organism: Marchantia polymorpha
Source: MapMan bin assignment (PLAZA 5.0)

Genes assigned to this bin (1):
- Mapoly1100s0002

Identifier: 17.1.2.1.25
Parent bin: Protein biosynthesis > ribosome biogenesis > large ribosomal subunit (LSU) > LSU proteome
